# Melanoma - Piliocolobus tephrosceles (Ugandan red Colobus)
KEGG pathway pteh05218
Organism: Piliocolobus tephrosceles (Ugandan red Colobus) (Eukaryotes > Animals > Mammals > Primates)
The steps and any description are KEGG's general ones. This genome's genes are matched to them by orthology.
Class: Human Diseases > Cancer: specific types

Melanoma is a form of skin cancer that has a poor prognosis and which is on the rise in Western populations. Melanoma arises from the malignant transformation of pigment-producing cells, melanocytes. The only known environmental risk factor is exposure to ultraviolet (UV) light and in people with fair skin the risk is greatly increased. Melanoma pathogenesis is also driven by genetic factors. Oncogenic NRAS mutations activate both effector pathways Raf-MEK-ERK and PI3K-Akt. The Raf-MEK-ERK pathway may also be activated via mutations in the BRAF gene. The PI3K-Akt pathway may be activated through loss or mutation of the inhibitory tumor suppressor gene PTEN. These mutations arise early during melanoma pathogenesis and are preserved throughout tumor progression. Melanoma development has been shown to be strongly associated with inactivation of the p16INK4a/cyclin dependent kinases 4 and 6/retinoblastoma protein (p16INK4a/CDK4,6/pRb) and p14ARF/human double minute 2/p53 (p14ARF/HMD2/p53) tumor suppressor pathways. MITF and TP53 are implicated in further melanoma progression.

Interactions and regulation (reference wiring, genes placed by orthology):
  Key: -> activation, -| inhibition, => induced expression, =| repressed expression, --- binding, -+- dissociation, ..> indirect effect, -/- lost interaction, ... state change.
  BRAF -> MAP2K1/MAP2K2 (phosphorylation)
  MAP2K1/MAP2K2 -> MAPK1/MAPK3 (phosphorylation)
  MAPK1/MAPK3 => CCND1; CDK4
  EGF group (EGF, FGF1, FGF2, FGF22, FGF17, FGF7, FGF3, FGF4, FGF6, FGF16, FGF9, FGF18, FGF20, FGF8, FGF5, FGF19, FGF21, FGF23, PDGFA, PDGFB, PDGFC, PDGFD, IGF1, HGF) -> EGFR group (EGFR, FGFR1, PDGFRA, IGF1R, PDGFRB, MET)
  EGFR group -> KRAS/NRAS
  KRAS/NRAS -> BRAF/RAF1/ARAF; PIK3CA group (PIK3CA, PIK3CD, PIK3CB, PIK3R2, PIK3R1, PIK3R3)
  PIK3CA group -> AKT2/AKT3/AKT1 via Phosphatidylinositol-3,4,5-trisphosphate
  AKT2/AKT3/AKT1 -| BAD
  BRAF/RAF1/ARAF -> MAP2K1/MAP2K2 (phosphorylation)
  PTEN -/- Phosphatidylinositol-3,4,5-trisphosphate
  MDM2 -| TP53
  TP53 => CDKN1A
  CDKN1A -| the complex of CDK4/CDK6 + CCND1
  the complex of CDK4/CDK6 + CCND1 phosphorylates RB1
  NRAS -> BRAF/RAF1/ARAF; PIK3CA group
  TP53 -/- CDKN1A; GADD45A/GADD45G/GADD45B; BAX; BAK1; DDB2; POLK
  E2F1/E2F2/E2F3 -+- RB1

Genes:
  FGF1 (111523283): fibroblast growth factor 1 isoform X1 [K18496]
  FGF2 (111546245): fibroblast growth factor 2 [K18497]
  FGF22 (111528737): fibroblast growth factor 22 isoform X1 [K04358]
  FGF17 (111534218): fibroblast growth factor 17 isoform X1 [K04358]
  FGF7 (111552814): fibroblast growth factor 7 [K04358]
  FGF3 (111522276): fibroblast growth factor 3 [K04358]
  FGF4 (111522486): fibroblast growth factor 4 [K04358]
  FGF6 (111535838): fibroblast growth factor 6 [K04358]
  FGF16 (111536051): fibroblast growth factor 16 [K04358]
  FGF9 (111525307): fibroblast growth factor 9 [K04358]
  FGF18 (111547150): fibroblast growth factor 18 [K04358]
  FGF20 (111547417): fibroblast growth factor 20 [K04358]
  FGF8 (111538699): fibroblast growth factor 8 isoform X1 [K04358]
  FGF5 (111549401): fibroblast growth factor 5 isoform X1 [K04358]
  FGF19 (111522468): fibroblast growth factor 19 [K22603]
  FGF21 (111519986): fibroblast growth factor 21 [K22429]
  FGF23 (111535828): fibroblast growth factor 23 [K22428]
  HGF (111552446): hepatocyte growth factor isoform X1 [K05460]
  IGF1 (111523785): insulin-like growth factor I isoform X1 [K05459]
  PDGFA (111523727): platelet-derived growth factor subunit A isoform X1 [K04359]
  PDGFB (111549133): platelet-derived growth factor subunit B [K17386]
  PDGFC (111553384): platelet-derived growth factor C [K05450]
  PDGFD (111540080): platelet-derived growth factor D isoform X1 [K05450]
  EGF (111547933): pro-epidermal growth factor [K04357]
  FGFR1 (111544121): fibroblast growth factor receptor 1 isoform X1 [K04362; EC 2.7.10.1]
  MET (111553422): hepatocyte growth factor receptor [K05099; EC 2.7.10.1]
  IGF1R (111548389): insulin-like growth factor 1 receptor isoform X1 [K05087; EC 2.7.10.1]
  PDGFRA (111520430): platelet-derived growth factor receptor alpha isoform X1 [K04363; EC 2.7.10.1]
  PDGFRB (111552670): platelet-derived growth factor receptor beta [K05089; EC 2.7.10.1]
  EGFR (111555709): epidermal growth factor receptor isoform X1 [K04361; EC 2.7.10.1]
  KRAS (111540622): GTPase KRas isoform X1 [K07827]
  NRAS (111549619): GTPase NRas [K07828]
  ARAF (111536410): serine/threonine-protein kinase A-Raf isoform X1 [K08845; EC 2.7.11.1]
  BRAF (111521522): serine/threonine-protein kinase B-raf isoform X1 [K04365; EC 2.7.11.1]
  RAF1 (111546904): RAF proto-oncogene serine/threonine-protein kinase isoform X1 [K04366; EC 2.7.11.1]
  MAP2K1 (111548354): dual specificity mitogen-activated protein kinase kinase 1 [K04368; EC 2.7.12.2]
  MAP2K2 (111521954): dual specificity mitogen-activated protein kinase kinase 2 [K04369; EC 2.7.12.2]
  MAPK1 (111530673): mitogen-activated protein kinase 1 [K04371; EC 2.7.11.24]
  MAPK3 (111525729): mitogen-activated protein kinase 3 isoform X1 [K04371; EC 2.7.11.24]
  CCND1 (111522272): G1/S-specific cyclin-D1 [K04503]
  CDK4 (111541790): cyclin-dependent kinase 4 [K02089; EC 2.7.11.22]
  PIK3CA (111521403): phosphatidylinositol 4,5-bisphosphate 3-kinase catalytic subunit alpha isoform [K00922; EC 2.7.1.153]
  PIK3CD (111544647): phosphatidylinositol 4,5-bisphosphate 3-kinase catalytic subunit delta isoform isoform X1 [K00922; EC 2.7.1.153]
  PIK3CB (111523340): phosphatidylinositol 4,5-bisphosphate 3-kinase catalytic subunit beta isoform [K00922; EC 2.7.1.153]
  PIK3R2 (111554247): phosphatidylinositol 3-kinase regulatory subunit beta [K02649]
  PIK3R1 (111539891): phosphatidylinositol 3-kinase regulatory subunit alpha isoform X1 [K02649]
  PIK3R3 (111548774): phosphatidylinositol 3-kinase regulatory subunit gamma [K02649]
  AKT2 (111554120): RAC-beta serine/threonine-protein kinase isoform X1 [K04456; EC 2.7.11.1]
  AKT3 (111545216): RAC-gamma serine/threonine-protein kinase isoform X1 [K04456; EC 2.7.11.1]
  AKT1 (111538340): RAC-alpha serine/threonine-protein kinase [K04456; EC 2.7.11.1]
  BAD (111522294): bcl2-associated agonist of cell death [K02158]
  PTEN (111551321): phosphatidylinositol 3,4,5-trisphosphate 3-phosphatase and dual-specificity protein phosphatase PTEN isoform X1 [K01110; EC 3.1.3.16, 3.1.3.48, 3.1.3.67]
  MDM2 (111528609): E3 ubiquitin-protein ligase Mdm2 isoform X1 [K06643; EC 2.3.2.27]
  TP53 (111527100): cellular tumor antigen p53 isoform X1 [K04451]
  CDKN1A (111542983): cyclin-dependent kinase inhibitor 1 [K06625]
  CDK6 (111552475): cyclin-dependent kinase 6 [K02091; EC 2.7.11.22]
  RB1 (111523077): retinoblastoma-associated protein [K06618]
  E2F1 (111548151): transcription factor E2F1 [K17454]
  E2F2 (111547703): transcription factor E2F2 isoform X1 [K09389]
  E2F3 (111541114): transcription factor E2F3 isoform X1 [K06620]
  CDH1 (111541390): cadherin-1 isoform X1 [K05689]
  GADD45A (111541101): growth arrest and DNA damage-inducible protein GADD45 alpha [K04402]
  GADD45G (111528537): growth arrest and DNA damage-inducible protein GADD45 gamma [K04402]
  GADD45B (111520681): growth arrest and DNA damage-inducible protein GADD45 beta [K04402]
  BAX (111520083): apoptosis regulator BAX isoform X1 [K02159]
  BAK1 (111542928): bcl-2 homologous antagonist/killer [K14021]
  DDB2 (111544893): DNA damage-binding protein 2 isoform X1 [K10140]
  POLK (111539938): DNA polymerase kappa [K03511; EC 2.7.7.7]
  MITF (111533368): microphthalmia-associated transcription factor isoform X2 [K09455]

Compounds on the reference map, across all species:
Phosphatidylinositol-3,4,5-trisphosphate

Related pathways:
  MAPK signaling pathway; Cell cycle; p53 signaling pathway; PI3K-Akt signaling pathway; Adherens junction; Melanogenesis
